One subsystem of Haecon_GEMv0.2 (haecon-GEM), a genome-scale metabolic model of Haemonchus contortus: 40 reactions and 26 genes.

1. ATP:(R)-glycerate 3-phosphotransferase, EC 2.7.1.31
   ATP + glycerate → 3-phospho-D-glycerate + ADP + H+  (cytosol)
   Genes: V3C99_002840
   Evidence: PMID 16753811, 216417, 2537226, 6252205

2. 3-Phospho-D-glycerate:NAD+ 2-oxidoreductase, EC 1.1.1.95
   3-phospho-D-glycerate + NAD+ ⇌ 3-phosphonooxypyruvate + H+ + NADH  (cytosol)
   Genes: V3C99_011439
   Evidence: PMID 14645240

3. 3-Phosphoserine:2-oxoglutarate aminotransferase, EC 2.6.1.52
   3-phosphonooxypyruvate + glutamate ⇌ 3-phosphoserine + AKG  (cytosol)
   Genes: V3C99_004541
   Evidence: PMID 12633500, 6089514

4. O-phospho-L-serine phosphohydrolase, EC 3.1.3.3
   3-phosphoserine + H2O → Pi + serine  (cytosol)
   Genes: V3C99_002372 or V3C99_007208
   Evidence: PMID 4307821

5. L-Serine:pyruvate aminotransferase, EC 2.6.1.51
   pyruvate + serine → alanine + hydroxypyruvate  (cytosol)
   Genes: V3C99_010684
   Evidence: PMID 10347152, 6469715

6. MAR04199, EC 3.5.1.14
   H2O + N-acetyl-L-alanine ⇌ acetate + alanine  (cytosol)
   Genes: V3C99_001866
   Evidence: PMID 9518469

7. MAR04937, EC 2.3.2.2
   alanine + GSH ⇌ cys-gly + gamma-L-glutamyl-L-alanine  (cytosol)
   Genes: V3C99_005104
   Evidence: PMID 7892271

8. hydroxypyruvate aldose-ketose-isomerase, EC 5.3.1.22
   hydroxypyruvate → 2-hydroxy-3-oxopropanoate  (cytosol)
   Genes: V3C99_000989

9. ATP:(R)-glycerate 3-phosphotransferase, EC 2.7.1.31
   ATP + glycerate → 3-phospho-D-glycerate + ADP + H+  (mitochondria)
   Genes: V3C99_002840
   Evidence: PMID 16753811, 216417, 2537226, 6252205

10. MAR03752, EC 1.3.8.5, 1.3.8.1, 1.3.99.12
   FADH2 + methacrylyl-CoA ⇌ FAD + isobutyryl-CoA  (mitochondria)
   Genes: V3C99_014905
   Evidence: PMID 12855692, 6401712, 6874697, 3597357

11. 3-methylbutanoyl-CoA:electron-transfer flavoprotein 2,3-oxidoreductase, EC 1.3.8.4, 1.3.8.5
   3-methylcrotonyl-CoA + FADH2 ⇌ FAD + isovaleryl-CoA  (mitochondria)
   Genes: V3C99_009837 or V3C99_014905
   Evidence: PMID 3597357, 9214289

12. MAR03784, EC 1.3.8.5, 1.3.8.1, 1.3.99.12
   2-methylbutyryl-CoA + FAD ⇌ FADH2 + tiglyl-CoA  (mitochondria)
   Genes: V3C99_014905
   Evidence: PMID 6401712

13. Acetyl-CoA:glycine C-acetyltransferase, EC 2.3.1.29
   CoA + L-2-amino-3-oxobutanoic acid ⇌ acetyl-CoA + glycine  (mitochondria)
   Genes: V3C99_007204

14. Acetylation of Glycine
   acetyl-CoA + glycine → CoA + H+ + Acetyl-Glycine  (mitochondria)
   Evidence: PMID 24816252

15. Acetylation of Threonine
   acetyl-CoA + threonine → CoA + H+ + Acetyl-Threonine  (mitochondria)
   Evidence: PMID 24816252

16. Acetylation of Homoserine
   acetyl-CoA + homoserine → CoA + H+ + Acetylhomoserine  (mitochondria)
   Evidence: PMID 24816252

17. MAR03939, EC 2.3.1.37
   2-amino-3-oxoadipate + CoA ⇌ glycine + succinyl-CoA  (mitochondria)
   Genes: V3C99_009645
   Evidence: PMID 7592562

18. succinyl-CoA:glycine C-succinyltransferase (decarboxylating), EC 2.3.1.37
   glycine + H+ + succinyl-CoA → 5-aminolevulinate + CO2 + CoA  (mitochondria)
   Genes: V3C99_009645
   Evidence: PMID 7592562

19. 5,10-Methylenetetrahydrofolate:glycine hydroxymethyltransferase, EC 2.1.2.1
   5,10-methylene-THF + glycine + H2O ⇌ serine + THF  (mitochondria)
   Genes: V3C99_001245
   Evidence: PMID 10762066, 6821365, 8505317

20. MAR08434, EC 1.8.1.4, 2.1.2.10
   S-aminomethyldihydrolipoamide [mitochondria] + THF [mitochondria] → [protein]-N6-(dihydrolipoyl)lysine [cytosol] + 5,10-methylene-THF [mitochondria] + H+ [mitochondria] + NH3 [mitochondria]
   Genes: V3C99_014438
   Evidence: PMID 24798336

21. MAR08433, EC 1.8.1.4, 2.1.2.10
   [protein]-N6-(lipoyl)lysine [cytosol] + glycine [mitochondria] + H+ [mitochondria] → CO2 [mitochondria] + S-aminomethyldihydrolipoamide [mitochondria]
   Genes: V3C99_010736
   Evidence: PMID 24798336

22. sarcosine:oxygen oxidoreductase (demethylating), EC 1.5.3.1, 1.5.99.1
   FAD + H2O + sarcosine → FADH2 + formaldehyde + glycine  (peroxisome)
   Genes: V3C99_017320

23. glycine:oxygen oxidoreductase (deaminating), EC 1.4.3.3
   FAD + glycine + H2O → FADH2 + glyoxalate + H+ + NH3  (peroxisome)
   Genes: V3C99_006169

24. L-Alanine:glyoxylate aminotransferase, EC 2.6.1.44
   alanine + glyoxalate → glycine + pyruvate  (peroxisome)
   Genes: V3C99_010684

25. L-Serine:pyruvate aminotransferase, EC 2.6.1.51
   pyruvate + serine → alanine + hydroxypyruvate  (peroxisome)
   Genes: V3C99_010684

26. MAR03860
   H+ + L-2-amino-3-oxobutanoic acid → aminoacetone + CO2  (mitochondria)

27. L-threonine acetaldehyde-lyase (glycine-forming)
   threonine → acetaldehyde + glycine  (cytosol)

28. MAR04584, EC 2.7.3.2
   ATP + creatine ⇌ ADP + creatine-phosphate + H+  (cytosol)
   Genes: V3C99_004358

29. MAR04696, EC 1.1.99.1
   choline + NAD+ → betaine_aldehyde + H+ + NADH  (cytosol)
   Genes: V3C99_012080

30. p-cumic alcohol:NAD+ oxidoreductase, EC 1.2.1.8
   betaine_aldehyde + H2O + NAD+ → betaine + 2 H+ + NADH  (cytosol)
   Genes: V3C99_001712
   Evidence: PMID 10505788, 7646513

31. p-Cumic alcohol:NADP+ oxidoreductase, EC 1.2.1.8
   betaine_aldehyde + H2O + NADP+ → betaine + 2 H+ + NADPH  (cytosol)
   Genes: V3C99_001712
   Evidence: PMID 10505788, 7646513

32. N,N-dimethylglycine,5,6,7,8-tetrahydrofolate:electron-transferflavoprotein oxidoreductase (demethylating,5,10-methylenetetrahydrofolate-forming), EC 1.5.8.4
   formaldehyde + H+ + NADPH + sarcosine ⇌ dimethylglycine + H2O + NADP+  (cytosol)
   Genes: V3C99_006019

33. L-Alanine:glyoxylate aminotransferase, EC 2.6.1.44
   alanine + glyoxalate → glycine + pyruvate  (mitochondria)
   Genes: V3C99_004601 or V3C99_010684

34. Tetrahydrofolate:L-glutamate gamma-ligase (ADP-forming), EC 6.3.2.17
   6 ATP + 6 glutamate + THF → 6 ADP + 6 H+ + 6 Pi + THF-hexaglutamate  (cytosol)
   Genes: V3C99_003895
   Evidence: PMID 16859665, 2645826, 2695555, 7027025, 7142207

35. Dihydrolipoamide:NAD+ oxidoreductase, EC 1.8.1.4, 2.1.2.10
   H+ + lipoamide + NADH ⇌ dihydrolipoamide + NAD+  (mitochondria)
   Genes: V3C99_007839
   Evidence: PMID 2643922

36. glycolate:oxygen 2-oxidoreductase, EC 1.1.3.15
   glycolate + O2 → glyoxalate + H2O2  (cytosol)
   Genes: V3C99_015866

37. MAR08441, EC 1.1.99.1
   choline + FAD → betaine_aldehyde + FADH2  (mitochondria)
   Genes: V3C99_012080

38. p-cumic alcohol:NAD+ oxidoreductase, EC 1.2.1.8
   betaine_aldehyde + H2O + NAD+ → betaine + 2 H+ + NADH  (mitochondria)
   Genes: V3C99_001712

39. MAR08442, EC 1.2.7.2
   2-oxobutyrate + CoA + NAD+ → CO2 + NADH + propanoyl-CoA  (cytosol)

40. ATP:L-homoserine O-phosphotransferase, EC 2.7.1.39
   ATP + homoserine → ADP + H+ + O-phospho-L-homoserine  (cytosol)

Subsystem: Glycine, serine and threonine metabolism